Selenocysteinyl-tRNA(Sec) biosynthesis in Actinomyces massiliensis F0489

Class: Aminoacyl-tRNA biosynthesis. Proteins placed by automatic annotation (unreviewed entries).

Sub-pathway: L-seryl-tRNA(Sec) from L-serine and tRNA(Sec)
Step 1 of 1: serine--tRNA ligase (EC 6.1.1.11). Genes: serS (HMPREF1318_1050, J0N9S9)
  tRNA(Sec) + L-serine + ATP = L-seryl-tRNA(Sec) + AMP + diphosphate + H(+) [RHEA:42580]
  tRNA(Ser) + L-serine + ATP = L-seryl-tRNA(Ser) + AMP + diphosphate + H(+) [RHEA:12292]
